Photosystem I in Euhalothece natronophila Z-M001

Genome GCF_007904085.1 (Cyanobacteriota); 16 of 17 orthologous groups present.

- PsaA, Photosystem I reaction center subunit A1, PsaA (COG5701): FRE64_RS13360 (WP_146296684.1, 750 aa)
- PsaB, Photosystem I reaction center subunit A2, PsaB (COG5702): FRE64_RS13365 (WP_146296685.1, 742 aa)
- PsaD, Photosystem I reaction center subunit II, PsaD (COG5704): FRE64_RS13790 (WP_146296758.1, 142 aa)
- PsaE, Photosystem I reaction center subunit IV, PsaE (COG5705): FRE64_RS02385 (WP_146294497.1, 87 aa)
- PsaF, Photosystem I reaction center subunit III, PsaF (COG5706): FRE64_RS15640 (WP_146297080.1, 167 aa)
- PsaI, Photosystem I reaction center subunit VIII, PsaI (COG5707): FRE64_RS02020 (WP_146294428.1, 38 aa)
- PsaJ, Photosystem I reaction center subunit IX, PsaJ (COG5708): FRE64_RS15645 (WP_146297081.1, 42 aa)
- PsaK, Photosystem I reaction center subunit X, PsaK (COG5709): FRE64_RS01765 (WP_146294389.1, 90 aa)
- PsaL, Photosystem I reaction center subunit XI, PsaL (COG5710): FRE64_RS02015 (WP_146294427.1, 168 aa)
- PsaM, Photosystem I reaction center subunit XII, PsaM (COG5711): FRE64_RS07445 (WP_146295387.1, 31 aa)
- Ycf4, Photosystem I assembly protein Ycf4 (COG5712): FRE64_RS13945 (WP_146296784.1, 189 aa)
- Ycf3, Photosystem I assembly protein Ycf3, contains TPR repeats (COG5713): FRE64_RS15665 (WP_146297085.1, 173 aa)
- Ycf37, Photosystem I assembly protein Ycf37, contains TPR repeats (COG5714): FRE64_RS04665 (WP_146294888.1, 188 aa)
- Ycf33, Photosystem I auxiliary component Ycf33, involved in cyclic electron transport (COG5715): FRE64_RS01975 (WP_146294420.1, 67 aa)
- LHCA5, Photosystem I light harvesting complex protein, LHCA5/LHCA6/HLI5/Ycf17 family (COG5743): FRE64_RS00425 (WP_146297222.1, 50 aa), FRE64_RS00430 (WP_146297223.1, 50 aa), FRE64_RS04190 (WP_146294806.1, 54 aa), FRE64_RS04335 (WP_146294831.1, 65 aa), FRE64_RS07175 (WP_146295335.1, 387 aa), FRE64_RS09460 (WP_146295840.1, 68 aa)
- PsaX, Photosystem I protein PsaX (COG5745): FRE64_RS03445 (WP_146294679.1, 46 aa)
Not found in this genome: PsaC (COG5703)
